Organism: Sorghum bicolor
Source: MapMan bin assignment (PLAZA 5.0)

Genes assigned to this bin (1):
- LOC8081924 (DNA-3-methyladenine glycosylase)

MapMan bin: DNA damage response > base excision repair (BER) > methyladenine-DNA glycosylase (MAG)
Identifier: 14.5.3
Parent bin: DNA damage response > base excision repair (BER)
